MapMan bin: RNA processing > RNA 3'-end processing > mRNA polyadenylation > Cleavage and Polyadenylation Specificity Factor (CPSF) complex
Species: Schrenkiella parvula
Database: MapMan bin assignment (PLAZA 5.0)
Identifier: 16.3.1.2
Parent bin: RNA processing > RNA 3'-end processing > mRNA polyadenylation
Child terms with annotated genes: RNA processing > RNA 3'-end processing > mRNA polyadenylation > Cleavage and Polyadenylation Specificity Factor (CPSF) complex > component CPSF160/Yhh1 (1); RNA processing > RNA 3'-end processing > mRNA polyadenylation > Cleavage and Polyadenylation Specificity Factor (CPSF) complex > phosphatase component Ssu72 (1); RNA processing > RNA 3'-end processing > mRNA polyadenylation > Cleavage and Polyadenylation Specificity Factor (CPSF) complex > component CPSF100/Ydh1 (1); RNA processing > RNA 3'-end processing > mRNA polyadenylation > Cleavage and Polyadenylation Specificity Factor (CPSF) complex > nuclease component CPSF73-I (1); RNA processing > RNA 3'-end processing > mRNA polyadenylation > Cleavage and Polyadenylation Specificity Factor (CPSF) complex > nuclease component CPSF73-II (1); RNA processing > RNA 3'-end processing > mRNA polyadenylation > Cleavage and Polyadenylation Specificity Factor (CPSF) complex > component CPSF30/Yth1 (1); RNA processing > RNA 3'-end processing > mRNA polyadenylation > Cleavage and Polyadenylation Specificity Factor (CPSF) complex > component Fip1 (1); RNA processing > RNA 3'-end processing > mRNA polyadenylation > Cleavage and Polyadenylation Specificity Factor (CPSF) complex > component Pfs2/FY (1); RNA processing > RNA 3'-end processing > mRNA polyadenylation > Cleavage and Polyadenylation Specificity Factor (CPSF) complex > ubiquitin ligase component PQT3/MPE1 (2); RNA processing > RNA 3'-end processing > mRNA polyadenylation > Cleavage and Polyadenylation Specificity Factor (CPSF) complex > component Symplekin/Pta1 (2)

RNA processing > RNA 3'-end processing > mRNA polyadenylation > Cleavage and Polyadenylation Specificity Factor (CPSF) complex > component CPSF160/Yhh1 (1):
- Sp6g13860

RNA processing > RNA 3'-end processing > mRNA polyadenylation > Cleavage and Polyadenylation Specificity Factor (CPSF) complex > phosphatase component Ssu72 (1):
- Sp5g29010

RNA processing > RNA 3'-end processing > mRNA polyadenylation > Cleavage and Polyadenylation Specificity Factor (CPSF) complex > component CPSF100/Ydh1 (1):
- Sp2g23400

RNA processing > RNA 3'-end processing > mRNA polyadenylation > Cleavage and Polyadenylation Specificity Factor (CPSF) complex > nuclease component CPSF73-I (1):
Sp2g03500

RNA processing > RNA 3'-end processing > mRNA polyadenylation > Cleavage and Polyadenylation Specificity Factor (CPSF) complex > nuclease component CPSF73-II (1):
Sp2g13180

RNA processing > RNA 3'-end processing > mRNA polyadenylation > Cleavage and Polyadenylation Specificity Factor (CPSF) complex > component CPSF30/Yth1 (1):
Sp1g26280

RNA processing > RNA 3'-end processing > mRNA polyadenylation > Cleavage and Polyadenylation Specificity Factor (CPSF) complex > component Fip1 (1):
Sp6g19720

RNA processing > RNA 3'-end processing > mRNA polyadenylation > Cleavage and Polyadenylation Specificity Factor (CPSF) complex > component Pfs2/FY (1):
- Sp6g30540

RNA processing > RNA 3'-end processing > mRNA polyadenylation > Cleavage and Polyadenylation Specificity Factor (CPSF) complex > ubiquitin ligase component PQT3/MPE1 (2):
Sp7g16790, Sp2g12130

RNA processing > RNA 3'-end processing > mRNA polyadenylation > Cleavage and Polyadenylation Specificity Factor (CPSF) complex > component Symplekin/Pta1 (2):
Sp1g23810, Sp6g40710
